Type VI secretion system in Breznakiella homolactica RmG30

Genome GCF_016616095.2 (Spirochaetota); 2 of 25 orthologous groups present.

- TssI, Type VI secretion system spike component VgrG/TssI (COG3501): JFL75_RS08815 (WP_215626315.1, 210 aa), JFL75_RS08880 (WP_215626326.1, 819 aa)
- Fha1, Type VI secretion system component, contains N-terminal FHA domain (COG3456): JFL75_RS08840 (WP_215626319.1, 121 aa)
Not found in this genome: TssA (COG3515), TssB (COG3516), TssC (COG3517), TssD (COG3157), TssE (COG3518), TssF (COG3519), TssG (COG3520), TssJ (COG3521), TssK (COG3522), TssL (COG3455), TssM (COG3523), TssN (COG6047), TssO (COG6048), PAAR (COG4104), TagF (COG3913), TagJ (COG4455), TagO (COG6040), Tai4 (COG6045), Tsi6 (COG6042), Tsi6 (COG6043), TsiV (COG6046), Tae4 (COG6044), VasL (COG6041)
